Styrene degradation - Pseudomonas silvicola
KEGG pathway psiv00643
Organism: Pseudomonas silvicola (Prokaryotes > Bacteria > other Gammaproteobacteria > Pseudomonas)
Derived from the reference map by orthology, which does not show that the pathway is active here.
Only part of this genome's gene assignments is listed here.
Class: Metabolism > Xenobiotics biodegradation and metabolism

## Reactions
  Homogentisate => 4-Maleylacetoacetate. Homogentisate + Oxygen <=> 4-Maleylacetoacetate (R02519, EC 1.13.11.5). Catalysed by homogentisate 1,2-dioxygenase: hmgA (LZ023_33945).
  4-Maleylacetoacetate <=> 4-Fumarylacetoacetate (R03181, EC 5.2.1.2). Catalysed by maleylacetoacetate isomerase: maiA (LZ023_33935).
  4-Fumarylacetoacetate => Fumarate + Acetoacetate. Acetoacetate + Fumarate <=> 4-Fumarylacetoacetate + H2O (R01364, EC 3.7.1.2). Catalysed by fumarylacetoacetase: fahA (LZ023_33940).
  Lactoyl-CoA => (S)-Lactate. Lactoyl-CoA + Acetate <=> (S)-Lactate + Acetyl-CoA (R05508, EC 2.8.3.1). Catalysed by propionate CoA-transferase: LZ023_17105.
  Acrylonitrile => Acrylamide. Acrylamide <=> Acrylonitrile + H2O (R05379, EC 4.2.1.84). Catalysed by nitrile hydratase subunit alpha: nthA (LZ023_15190); nitrile hydratase subunit beta: nthB (LZ023_15195).
  Acrylamide => Acrylic acid. Acrylic acid + Ammonia <=> Acrylamide + H2O (R05551, EC 3.5.1.4). Catalysed by amidase: LZ023_14075, LZ023_19035, LZ023_34355.
  Phenylacetonitrile => 2-Phenylacetamide. Phenylacetonitrile + H2O <=> 2-Phenylacetamide (R07854, EC 4.2.1.84). Catalysed by nitrile hydratase subunit alpha: nthA; nitrile hydratase subunit beta: nthB.
  2-Phenylacetamide => Phenylacetic acid. 2-Phenylacetamide + H2O <=> Phenylacetic acid + Ammonia (R02540, EC 3.5.1.4). Catalysed by amidase: LZ023_14075, LZ023_19035, LZ023_34355.
  Phenylacetonitrile => Phenylacetic acid. Phenylacetonitrile + 2 H2O <=> Phenylacetic acid + Ammonia (R07855, EC 3.5.5.1). Catalysed by nitrilase: LZ023_20095.
